Proline degradation in Pseudofrankia inefficax EuI1c

Genome GCF_000166135.1 (Actinomycetota); 2 of 2 orthologous groups present.

- AdhE, Succinate-semialdehyde dehydrogenase (COG1012; EC 1.2.1.16): FRAEUI1C_RS03940 (WP_013421984.1, 476 aa), FRAEUI1C_RS06235 (WP_013422439.1, 512 aa), FRAEUI1C_RS06975 (WP_013422586.1, 482 aa), FRAEUI1C_RS07030 (WP_013422597.1, 482 aa), FRAEUI1C_RS07250 (WP_013422639.1, 486 aa), FRAEUI1C_RS09595 (WP_232425362.1, 497 aa), FRAEUI1C_RS12135 (WP_013423590.1, 521 aa), FRAEUI1C_RS12640 (WP_013423689.1, 486 aa), FRAEUI1C_RS14075 (WP_013423975.1, 487 aa), FRAEUI1C_RS14145 (WP_013423989.1, 487 aa), FRAEUI1C_RS14210 (WP_013424002.1, 495 aa), FRAEUI1C_RS16435 (WP_013424436.1, 488 aa), FRAEUI1C_RS16505 (WP_013424450.1, 487 aa), FRAEUI1C_RS16580 (WP_041260925.1, 474 aa), FRAEUI1C_RS16845 (WP_013424517.1, 473 aa), FRAEUI1C_RS16865 (WP_232425460.1, 559 aa), FRAEUI1C_RS16960 (WP_041259418.1, 488 aa), FRAEUI1C_RS19130 (WP_013424979.1, 489 aa), FRAEUI1C_RS19740 (WP_013425100.1, 458 aa), FRAEUI1C_RS19745 (WP_013425101.1, 489 aa), FRAEUI1C_RS20150 (WP_013425180.1, 484 aa), FRAEUI1C_RS20515 (WP_013425253.1, 489 aa), FRAEUI1C_RS20720 (WP_013425293.1, 495 aa), FRAEUI1C_RS20765 (WP_083819605.1, 478 aa), FRAEUI1C_RS21395 (WP_013425428.1, 483 aa), FRAEUI1C_RS21445 (WP_013425438.1, 486 aa), FRAEUI1C_RS21660 (WP_013425482.1, 496 aa), FRAEUI1C_RS21995 (WP_013425545.1, 476 aa), FRAEUI1C_RS22050 (WP_013425555.1, 489 aa), FRAEUI1C_RS22920 (WP_013425734.1, 541 aa), FRAEUI1C_RS24605 (WP_013426064.1, 507 aa), FRAEUI1C_RS25320 (WP_013426209.1, 499 aa), FRAEUI1C_RS25540 (WP_013426253.1, 458 aa), FRAEUI1C_RS25885 (WP_013426316.1, 543 aa), FRAEUI1C_RS26370 (WP_013426413.1, 488 aa), FRAEUI1C_RS26430 (WP_013426425.1, 468 aa), FRAEUI1C_RS26675 (WP_013426474.1, 483 aa), FRAEUI1C_RS26825 (WP_232425136.1, 490 aa), FRAEUI1C_RS26925 (WP_013426523.1, 479 aa), FRAEUI1C_RS27250 (WP_013426588.1, 488 aa), FRAEUI1C_RS27335 (WP_013426604.1, 502 aa), FRAEUI1C_RS28330 (WP_013426802.1, 493 aa), FRAEUI1C_RS28695 (WP_013426876.1, 536 aa), FRAEUI1C_RS29455 (WP_013427031.1, 496 aa), FRAEUI1C_RS29790 (WP_013427098.1, 487 aa), FRAEUI1C_RS41385 (WP_232425195.1, 817 aa)
  (1) succinate semialdehyde + NADP(+) + H2O = succinate + NADPH + 2 H(+). (2) succinate semialdehyde + NAD(+) + H2O = succinate + NADH + 2 H(+)
- PutA, Proline dehydrogenase (COG0506; EC 1.5.5.2): FRAEUI1C_RS23275 (WP_013425803.1, 309 aa)
  L-proline + a quinone = (S)-1-pyrroline-5-carboxylate + a quinol + H(+)
